Tetrahydrofolate interconversion in Arthrobacter wenxiniae

Class: One-carbon metabolism. Proteins placed by automatic annotation (unreviewed entries).

Member: glycine hydroxymethyltransferase (EC 2.1.2.1). Genes: glyA (G6034_01835, A0A7Y7IDU3), glyA (G6034_02530, A0A7Y7IE27), glyA (G6034_16115, A0A7Y7IJR5)
  (6R)-5,10-methylene-5,6,7,8-tetrahydrofolate + glycine + H2O = (6S)-5,6,7,8-tetrahydrofolate + L-serine [RHEA:15481]
Member: methylenetetrahydrofolate reductase (NADH) (EC 1.5.1.54); methylenetetrahydrofolate reductase [NAD(P)H] (EC 1.5.1.20). Genes: G6034_06325 (A0A7Y7IFU7)
  (6S)-5-methyl-5,6,7,8-tetrahydrofolate + NAD(+) = (6R)-5,10-methylene-5,6,7,8-tetrahydrofolate + NADH + H(+) [RHEA:19821]
Member: methylenetetrahydrofolate dehydrogenase (NADP(+)) (EC 1.5.1.5); methenyltetrahydrofolate cyclohydrolase (EC 3.5.4.9). Genes: folD (G6034_01830, A0A7Y7IDU7), folD (G6034_12250, A0A7Y7IIF1)
  (6R)-5,10-methylene-5,6,7,8-tetrahydrofolate + NADP(+) = (6R)-5,10-methenyltetrahydrofolate + NADPH [RHEA:22812]
  (6R)-5,10-methenyltetrahydrofolate + H2O = (6R)-10-formyltetrahydrofolate + H(+) [RHEA:23700]
